Organism: Glycine max
Source: MapMan bin assignment (MapMan store resource 533)

Subgroup 1 (9):
- LOC100816313 (non-specific phospholipase C6)
- LOC100786332 (non-specific phospholipase C6)
- LOC100796378 (non-specific phospholipase C1)
- LOC100781490 (non-specific phospholipase C1)
- LOC100813744 (non-specific phospholipase C1)
- LOC100805391 (non-specific phospholipase C4)
- glyma.15g188700
- LOC100789421 (non-specific phospholipase C4)
- LOC100778146 (non-specific phospholipase C2)

MapMan bin: Lipid metabolism > glycerolipid metabolism > glycerolipid degradation > phospholipase activities > phospholipase C activities
Identifier: 5.2.10.2.3
Parent bin: Lipid metabolism > glycerolipid metabolism > glycerolipid degradation > phospholipase activities
Child terms with annotated genes: Lipid metabolism > glycerolipid metabolism > glycerolipid degradation > phospholipase activities > phospholipase C activities > phospholipase C (nPLC) (9)
